Organism: Pan troglodytes

Receptors in cell-cell communication lists:
1. EFNA1: listed by ConnectomeDB2025; inferred from the human pair; PMID 22568954
2. EFNA2: listed by ConnectomeDB2025; inferred from the human pair; PMID 22568954
3. EFNA3: listed by ConnectomeDB2025; inferred from the human pair; PMID 22568954
4. EFNA4: listed by ConnectomeDB2025; inferred from the human pair; PMID 22568954
5. EFNA5: listed by ConnectomeDB2025; inferred from the human pair; PMID 22568954

Ligand: EPHA5